Adenosylcobalamin biosynthesis in Mycolicibacterium mucogenicum DSM 44124

Class: Cofactor biosynthesis. Proteins placed by automatic annotation (unreviewed entries).

Sub-pathway: cob(II)yrinate a,c-diamide from precorrin-2 (aerobic route)
Step 9 of 10: hydrogenobyrinic acid a,c-diamide synthase (glutamine-hydrolyzing) (EC 6.3.5.9). Genes: cobB (C1S78_011575, A0A8H2JBZ1)
  hydrogenobyrinate + 2 L-glutamine + 2 ATP + 2 H2O = hydrogenobyrinate a,c-diamide + 2 L-glutamate + 2 ADP + 2 phosphate + 2 H(+) [RHEA:12544]

Sub-pathway: adenosylcobalamin from cob(II)yrinate a,c-diamide
Step 2 of 7: corrinoid adenosyltransferase (EC 2.5.1.17). Genes: C1S78_006860 (A0A8E4RAN5)
  2 cob(II)yrinate a,c diamide + reduced [electron-transfer flavoprotein] + 2 ATP = 2 adenosylcob(III)yrinate a,c-diamide + 2 triphosphate + oxidized [electron-transfer flavoprotein] + 3 H(+) [RHEA:11528]
  2 cob(II)alamin + reduced [electron-transfer flavoprotein] + 2 ATP = 2 adenosylcob(III)alamin + 2 triphosphate + oxidized [electron-transfer flavoprotein] + 3 H(+) [RHEA:28671]
Step 5 of 7: adenosylcobinamide-phosphate guanylyltransferase (EC 2.7.7.62); adenosylcobinamide kinase (EC 2.7.1.156). Genes: C1S78_009540 (A0A8H2PGE2)
  adenosylcob(III)inamide phosphate + GTP + H(+) = adenosylcob(III)inamide-GDP + diphosphate [RHEA:22712]
  adenosylcob(III)inamide + GTP = adenosylcob(III)inamide phosphate + GDP + H(+) [RHEA:15765]
  adenosylcob(III)inamide + ATP = adenosylcob(III)inamide phosphate + ADP + H(+) [RHEA:15769]
Step 7 of 7: adenosylcobinamide-GDP ribazoletransferase (EC 2.7.8.26). Genes: cobS (C1S78_009530, A0A8E4W4A1)
  alpha-ribazole + adenosylcob(III)inamide-GDP = adenosylcob(III)alamin + GMP + H(+) [RHEA:16049]
  alpha-ribazole 5'-phosphate + adenosylcob(III)inamide-GDP = adenosylcob(III)alamin 5'-phosphate + GMP + H(+) [RHEA:23560]

Not placed at a step:
Other members. Genes: C1S78_017360 (A0A8E4R3R4), cobM (C1S78_017365, A0A8E4R405), C1S78_017350 (A0A8E4W0Q8), C1S78_017345 (A0A8E4W0S2), cbiE (C1S78_017370, A0A8H2JDR3), cobD (C1S78_009245, A0A8H2PF74), cobQ (C1S78_011495, A0A8H2PFJ4)
